A KEGG organism pathway
Organism: Papilio machaon (common yellow swallowtail) (Eukaryotes > Animals > Insects > Lepidoptera)
Derived from the reference map by orthology, which does not show that the pathway is active here.

Reactions:
- [Protein]-L-serine + UDP-N-acetyl-D-galactosamine => Tn antigen. UDP-N-acetyl-D-galactosamine + [Protein]-L-serine <=> UDP + Tn antigen (R05907, EC 2.4.1.41). Catalysed by polypeptide N-acetylgalactosaminyltransferase: 106708257, 106709564, 106709990, 106710167, Pgant7 (106719528), Pgant35A (106720043), 106720924, Pgant5 (106721030).
- Tn antigen => Thomsen-Friedenreich antigen. UDP-D-galactose + Tn antigen <=> UDP + Thomsen-Friedenreich antigen (R05908, EC 2.4.1.122). Catalysed by glycoprotein-N-acetylgalactosamine 3-beta-galactosyltransferase: C1GalTA (106709178).

Name of this pathway: Mucin type O-glycan biosynthesis - Papilio machaon (common yellow swallowtail)
KEGG pathway pmac00512
Class: Metabolism > Glycan biosynthesis and metabolism
